Chorismate biosynthesis in Nocardia terpenica

Class: Metabolic intermediate biosynthesis. Proteins placed by automatic annotation (unreviewed entries).

Sub-pathway: chorismate from D-erythrose 4-phosphate and phosphoenolpyruvate
Step 1 of 7: 3-deoxy-7-phosphoheptulonate synthase (EC 2.5.1.54). Genes: AWN90_14310 (A0A164IG27), AWN90_35020 (A0A164MY47)
  D-erythrose 4-phosphate + phosphoenolpyruvate + H2O = 7-phospho-2-dehydro-3-deoxy-D-arabino-heptonate + phosphate [RHEA:14717]
Step 2 of 7: 3-dehydroquinate synthase (EC 4.2.3.4). Genes: aroB (AWN90_26230, A0A161WMF1)
  7-phospho-2-dehydro-3-deoxy-D-arabino-heptonate = 3-dehydroquinate + phosphate [RHEA:21968]
Step 3 of 7: 3-dehydroquinate dehydratase (EC 4.2.1.10). Genes: aroQ (AWN90_08070, A0A164IHX5)
  3-dehydroquinate = 3-dehydroshikimate + H2O [RHEA:21096]
Step 6 of 7: 3-phosphoshikimate 1-carboxyvinyltransferase (EC 2.5.1.19). Genes: aroA (AWN90_02110, A0A161Z0T3)
  3-phosphoshikimate + phosphoenolpyruvate = 5-O-(1-carboxyvinyl)-3-phosphoshikimate + phosphate [RHEA:21256]
Step 7 of 7: chorismate synthase (EC 4.2.3.5). Genes: aroC (AWN90_26235, A0A164NC64)
  5-O-(1-carboxyvinyl)-3-phosphoshikimate = chorismate + phosphate [RHEA:21020]
